Aminoacyl-tRNA biosynthesis - Geoalkalibacter halelectricus
KEGG pathway ghc00970
Organism: Geoalkalibacter halelectricus (Prokaryotes > Bacteria > Thermodesulfobacteriota > Geoalkalibacter)
Derived from the reference map by orthology, which does not show that the pathway is active here.
Class: Genetic Information Processing > Translation

Reactions:
* L-Tyrosine => L-Tyrosyl-tRNA(Tyr). ATP + L-Tyrosine + tRNA(Tyr) <=> AMP + Diphosphate + L-Tyrosyl-tRNA(Tyr) (R02918, EC 6.1.1.1). Catalysed by tyrosyl-tRNA synthetase: tyrS (L9S41_06020).
* L-Alanine => L-Alanyl-tRNA. ATP + L-Alanine + tRNA(Ala) <=> AMP + Diphosphate + L-Alanyl-tRNA (R03038, EC 6.1.1.7). Catalysed by alanyl-tRNA synthetase: alaS (L9S41_05195).
* L-Arginine => L-Arginyl-tRNA(Arg). ATP + L-Arginine + tRNA(Arg) <=> AMP + Diphosphate + L-Arginyl-tRNA(Arg) (R03646, EC 6.1.1.19). Catalysed by arginyl-tRNA synthetase: argS (L9S41_15155).
* L-Asparagine => L-Asparaginyl-tRNA(Asn). ATP + L-Asparagine + tRNA(Asn) <=> AMP + Diphosphate + L-Asparaginyl-tRNA(Asn) (R03648, EC 6.1.1.22). Catalysed by asparaginyl-tRNA synthetase: asnS (L9S41_00085).
* L-Asparaginyl-tRNA(Asn) => L-Aspartyl-tRNA(Asn). L-Asparaginyl-tRNA(Asn) + L-Glutamate + Orthophosphate + ADP <=> L-Aspartyl-tRNA(Asn) + L-Glutamine + ATP + H2O (R04212, EC 6.3.5.6). Catalysed by aspartyl-tRNA(Asn)/glutamyl-tRNA(Gln) amidotransferase subunit A: gatA (L9S41_01430); aspartyl-tRNA(Asn)/glutamyl-tRNA(Gln) amidotransferase subunit B: gatB (L9S41_01425); aspartyl-tRNA(Asn)/glutamyl-tRNA(Gln) amidotransferase subunit C: gatC (L9S41_01435).
* L-Cysteine => L-Cysteinyl-tRNA(Cys). ATP + L-Cysteine + tRNA(Cys) <=> AMP + Diphosphate + L-Cysteinyl-tRNA(Cys) (R03650, EC 6.1.1.16). Catalysed by cysteinyl-tRNA synthetase: cysS (L9S41_02780).
* L-Glutamine => Glutaminyl-tRNA. ATP + L-Glutamine + tRNA(Gln) <=> AMP + Diphosphate + Glutaminyl-tRNA (R03652, EC 6.1.1.18). Catalysed by glutaminyl-tRNA synthetase: L9S41_02810.
* Glutaminyl-tRNA => L-Glutamyl-tRNA(Gln). Glutaminyl-tRNA + L-Glutamate + Orthophosphate + ADP <=> L-Glutamyl-tRNA(Gln) + L-Glutamine + ATP + H2O (R03905, EC 6.3.5.7). Catalysed by aspartyl-tRNA(Asn)/glutamyl-tRNA(Gln) amidotransferase subunit A: gatA; aspartyl-tRNA(Asn)/glutamyl-tRNA(Gln) amidotransferase subunit B: gatB; aspartyl-tRNA(Asn)/glutamyl-tRNA(Gln) amidotransferase subunit C: gatC.
* Glycine => Glycyl-tRNA(Gly). ATP + Glycine + tRNA(Gly) <=> AMP + Diphosphate + Glycyl-tRNA(Gly) (R03654, EC 6.1.1.14). Catalysed by glycyl-tRNA synthetase alpha chain: glyQ (L9S41_00640); glycyl-tRNA synthetase beta chain: glyS (L9S41_00635).
* L-Histidine => L-Histidyl-tRNA(His). ATP + L-Histidine + tRNA(His) <=> AMP + Diphosphate + L-Histidyl-tRNA(His) (R03655, EC 6.1.1.21). Catalysed by histidyl-tRNA synthetase: hisS (L9S41_15705).
* L-Isoleucine => L-Isoleucyl-tRNA(Ile). ATP + L-Isoleucine + tRNA(Ile) <=> AMP + Diphosphate + L-Isoleucyl-tRNA(Ile) (R03656, EC 6.1.1.5). Catalysed by isoleucyl-tRNA synthetase: ileS (L9S41_09160).
* L-Leucine => L-Leucyl-tRNA. ATP + L-Leucine + tRNA(Leu) <=> AMP + Diphosphate + L-Leucyl-tRNA (R03657, EC 6.1.1.4). Catalysed by leucyl-tRNA synthetase: leuS (L9S41_03295).
* L-Lysine => L-Lysyl-tRNA. ATP + L-Lysine + tRNA(Lys) <=> AMP + Diphosphate + L-Lysyl-tRNA (R03658, EC 6.1.1.6). Catalysed by lysyl-tRNA synthetase, class II: lysS (L9S41_10585).
* L-Methionine => L-Methionyl-tRNA. ATP + L-Methionine + tRNA(Met) <=> AMP + Diphosphate + L-Methionyl-tRNA (R03659, EC 6.1.1.10). Catalysed by methionyl-tRNA synthetase: metG (L9S41_03210).
* L-Methionyl-tRNA + 10-Formyltetrahydrofolate <=> Tetrahydrofolate + N-Formylmethionyl-tRNA (R03940, EC 2.1.2.9). Catalysed by methionyl-tRNA formyltransferase: fmt (L9S41_11555).
* L-Phenylalanine => L-Phenylalanyl-tRNA(Phe). ATP + L-Phenylalanine + tRNA(Phe) <=> AMP + Diphosphate + L-Phenylalanyl-tRNA(Phe) (R03660, EC 6.1.1.20). Catalysed by phenylalanyl-tRNA synthetase alpha chain: pheS (L9S41_03455); phenylalanyl-tRNA synthetase beta chain: pheT (L9S41_03460).
* L-Proline => L-Prolyl-tRNA(Pro). ATP + L-Proline + tRNA(Pro) <=> AMP + Diphosphate + L-Prolyl-tRNA(Pro) (R03661, EC 6.1.1.15). Catalysed by prolyl-tRNA synthetase: L9S41_14420.
* L-Serine => L-Seryl-tRNA(Ser). ATP + L-Serine + tRNA(Ser) <=> AMP + Diphosphate + L-Seryl-tRNA(Ser) (R03662, EC 6.1.1.11). Catalysed by seryl-tRNA synthetase: serS (L9S41_09655).
* L-Threonine => L-Threonyl-tRNA(Thr). ATP + L-Threonine + tRNA(Thr) <=> AMP + Diphosphate + L-Threonyl-tRNA(Thr) (R03663, EC 6.1.1.3). Catalysed by threonyl-tRNA synthetase: thrS (L9S41_03435).
* L-Tryptophan => L-Tryptophanyl-tRNA(Trp). ATP + L-Tryptophan + tRNA(Trp) <=> AMP + Diphosphate + L-Tryptophanyl-tRNA(Trp) (R03664, EC 6.1.1.2). Catalysed by tryptophanyl-tRNA synthetase: trpS (L9S41_00050).
* L-Valine => L-Valyl-tRNA(Val). ATP + L-Valine + tRNA(Val) <=> AMP + Diphosphate + L-Valyl-tRNA(Val) (R03665, EC 6.1.1.9). Catalysed by valyl-tRNA synthetase: L9S41_08115.
* L-Aspartate => L-Aspartyl-tRNA(Asp). tRNA(Asp) + L-Aspartate + ATP <=> L-Aspartyl-tRNA(Asp) + Diphosphate + AMP (R05577, EC 6.1.1.12). Catalysed by aspartyl-tRNA synthetase: aspS (L9S41_15710).
* L-Glutamate => L-Glutamyl-tRNA(Glu). tRNA(Glu) + L-Glutamate + ATP <=> L-Glutamyl-tRNA(Glu) + Diphosphate + AMP (R05578, EC 6.1.1.17). Catalysed by glutamyl-tRNA synthetase: gltX (L9S41_12385).
* L-Serine => L-Seryl-tRNA(Sec). ATP + L-Serine + tRNA(Sec) <=> AMP + Diphosphate + L-Seryl-tRNA(Sec) (R08218, EC 6.1.1.11). Catalysed by seryl-tRNA synthetase: serS.
* L-Seryl-tRNA(Sec) => L-Selenocysteinyl-tRNA(Sec). L-Seryl-tRNA(Sec) + Selenophosphoric acid <=> L-Selenocysteinyl-tRNA(Sec) + Orthophosphate (R08219, EC 2.9.1.1). Catalysed by L-seryl-tRNA(Ser) seleniumtransferase: selA (L9S41_02995).

Other genes on the map:
* L9S41_01090: tRNA Glu [K14224]
* L9S41_01095: tRNA Lys [K14229]
* L9S41_01170: tRNA Met [K14230]
* L9S41_01760: tRNA Trp [K14235]
* L9S41_03170: tRNA Gly [K14225]
* L9S41_03430: tRNA Val [K14237]
* L9S41_03505: tRNA Arg [K14219]
* L9S41_03785: tRNA Pro [K14232]
* L9S41_04160: tRNA Gly [K14225]
* L9S41_04235: tRNA Leu [K14228]
* L9S41_05430: tRNA Thr [K14234]
* L9S41_06030: tRNA Ile [K14227]
* L9S41_06035: tRNA Ala [K14218]
* L9S41_06055: tRNA Ile [K14227]
* L9S41_06060: tRNA Ala [K14218]
* L9S41_07235: tRNA Asp [K14221]
* L9S41_07240: tRNA Val [K14237]
* L9S41_07245: tRNA Asp [K14221]
* L9S41_07275: tRNA Leu [K14228]
* L9S41_07280: tRNA His [K14226]
* L9S41_07285: tRNA Arg [K14219]
* L9S41_07290: tRNA Pro [K14232]
* L9S41_07880: tRNA Leu [K14228]
* L9S41_08595: tRNA Met [K14230]
* L9S41_09140: tRNA Ala [K14218]
* L9S41_09635: tRNA Arg [K14219]
* L9S41_09645: tRNA Ser [K14233]
* L9S41_09650: tRNA Ser [K14233]
* L9S41_11310: tRNA Arg [K14219]
* L9S41_11470: tRNA Asn [K14220]
* L9S41_11510: tRNA Ser [K14233]
* L9S41_11625: tRNA Pro [K14232]
* L9S41_11915: tRNA Ser [K14233]
* L9S41_12370: tRNA Cys [K14222]
* L9S41_12685: tRNA Gln [K14223]
* L9S41_14835: tRNA Thr [K14234]
* L9S41_14840: tRNA Tyr [K14236]
* L9S41_14845: tRNA Gly [K14225]
* L9S41_14850: tRNA Thr [K14234]
* L9S41_14865: tRNA Trp [K14235]
* L9S41_15165: tRNA Met [K14230]
* L9S41_15170: tRNA Met [K14230]
* L9S41_15600: tRNA Leu [K14228]
* L9S41_15670: tRNA Ala [K14218]
* L9S41_15980: tRNA Phe [K14231]
* L9S41_16260: tRNA Leu [K14228]
* L9S41_16360: tRNA Val [K14237]
* L9S41_17645: tRNA Sec [K14238]
* L9S41_17715: tRNA Gln [K14223]

Compounds on the reference map, across all species:
L-Glutamate; Glycine; L-Alanine; L-Lysine; L-Aspartate; L-Arginine; L-Glutamine; L-Serine; L-Methionine; L-Tryptophan; L-Phenylalanine; L-Tyrosine; L-Cysteine; Tetrahydrofolate; L-Leucine; L-Histidine; L-Proline; L-Asparagine; L-Valine; L-Threonine; 10-Formyltetrahydrofolate; L-Isoleucine; L-Alanyl-tRNA; O-Phospho-L-serine; L-Lysyl-tRNA; L-Leucyl-tRNA; L-Arginyl-tRNA(Arg); Glutaminyl-tRNA; Glycyl-tRNA(Gly); L-Methionyl-tRNA; L-Seryl-tRNA(Ser); L-Valyl-tRNA(Val); L-Prolyl-tRNA(Pro); L-Tyrosyl-tRNA(Tyr); L-Aspartyl-tRNA(Asp); L-Glutamyl-tRNA(Glu); L-Histidyl-tRNA(His); L-Threonyl-tRNA(Thr); L-Cysteinyl-tRNA(Cys); L-Isoleucyl-tRNA(Ile); N-Formylmethionyl-tRNA; L-Asparaginyl-tRNA(Asn); L-Phenylalanyl-tRNA(Phe); L-Tryptophanyl-tRNA(Trp); L-Glutamyl-tRNA(Gln); L-Aspartyl-tRNA(Asn); L-Seryl-tRNA(Sec); L-Selenocysteinyl-tRNA(Sec); L-Pyrrolysine; O-Phosphoseryl-tRNA(Sec); O-Phosphoseryl-tRNA(Cys); L-Pyrrolysyl-tRNA(Pyl)

Related pathways:
* Alanine, aspartate and glutamate metabolism; Glycine, serine and threonine metabolism; Cysteine and methionine metabolism; Valine, leucine and isoleucine biosynthesis; Lysine biosynthesis; Arginine and proline metabolism; Histidine metabolism; Tryptophan metabolism; Phenylalanine, tyrosine and tryptophan biosynthesis
